Organism: Segatella oris C735. Proteins placed by automatic annotation (unreviewed entries).

Sub-pathway: dimethylallyl diphosphate from (2E)-4-hydroxy-3-methylbutenyl diphosphate
Step 1 of 1: 4-hydroxy-3-methylbut-2-enyl diphosphate reductase (EC 1.17.7.4). Genes: ispH (HMPREF0665_00336, D7N9K7)
  dimethylallyl diphosphate + 2 oxidized [2Fe-2S]-[ferredoxin] + H2O = (2E)-4-hydroxy-3-methylbut-2-enyl diphosphate + 2 reduced [2Fe-2S]-[ferredoxin] + 2 H(+) [RHEA:24825]
  isopentenyl diphosphate + 2 oxidized [2Fe-2S]-[ferredoxin] + H2O = (2E)-4-hydroxy-3-methylbut-2-enyl diphosphate + 2 reduced [2Fe-2S]-[ferredoxin] + 2 H(+) [RHEA:24488]

Pathway: dimethylallyl diphosphate biosynthesis (isoprenoid biosynthesis) in Segatella oris C735.
